Organism: Morus notabilis
Source: PlantRegMap
Method: promoter motif matches that lie in conserved elements or pass the FunTFBS conservation filter

Targets with a functional binding site (FunTFBS) (8):
L484_011441 L484_011516 L484_011787 L484_013371 L484_015684 L484_023518 L484_025067 L484_028053

Targets with a motif in a conserved element (29):
hypothetical L484_002988 L484_003135 L484_003838 L484_007667 L484_009655 L484_010275 L484_010598 L484_011653 L484_012394 L484_013423 L484_016253 L484_016846 L484_017970 L484_020861 L484_021006 L484_021799 L484_022049 L484_022272 L484_022454 L484_023770 L484_024792 L484_025618 L484_025916 L484_026096
L484_026182 L484_026576 L484_026804 L484_027385

Regulon: L484_020528 targets
